Pathway: Pentose phosphate pathway - Candidatus Blochmanniella pennsylvanica
KEGG pathway bpn00030
Organism: Candidatus Blochmanniella pennsylvanica (Prokaryotes > Bacteria > Enterobacteria > Blochmanniella)
Derived from the reference map by orthology, which does not show that the pathway is active here.
Class: Metabolism > Carbohydrate metabolism

[Pentose phosphate pathway (Pentose phosphate cycle) (module M00004, complete in this genome)]
1) beta-D-Glucose 6-phosphate => D-Glucono-1,5-lactone 6-phosphate. beta-D-Glucose 6-phosphate + NADP+ <=> D-Glucono-1,5-lactone 6-phosphate + NADPH + H+ (R02736, EC 1.1.1.363, 1.1.1.49). Catalysed by glucose-6-phosphate 1-dehydrogenase: zwf (BPEN_464). Alternatively: beta-D-Glucose 6-phosphate + NAD+ <=> D-Glucono-1,5-lactone 6-phosphate + NADH + H+ (R10907, EC 1.1.1.363). Catalysed by glucose-6-phosphate 1-dehydrogenase: zwf.
2) D-Glucono-1,5-lactone 6-phosphate => 6-Phospho-D-gluconate. D-Glucono-1,5-lactone 6-phosphate + H2O <=> 6-Phospho-D-gluconate (R02035, EC 3.1.1.31). Catalysed by 6-phosphogluconolactonase: ybhE (BPEN_351).
3) 6-Phospho-D-gluconate => D-Ribulose 5-phosphate. 6-Phospho-D-gluconate + NADP+ <=> D-Ribulose 5-phosphate + CO2 + NADPH + H+ (R01528, EC 1.1.1.44). Catalysed by 6-phosphogluconate dehydrogenase: gnd (BPEN_485). Alternatively: 6-Phospho-D-gluconate + NAD+ <=> D-Ribulose 5-phosphate + CO2 + NADH + H+ (R10221, EC 1.1.1.343). Catalysed by 6-phosphogluconate dehydrogenase: gnd.
4) D-Ribulose 5-phosphate <=> D-Xylulose 5-phosphate (R01529, EC 5.1.3.1). Catalysed by ribulose-phosphate 3-epimerase: rpe (BPEN_590).
5) From the product of step 3: D-Ribulose 5-phosphate <=> D-Ribose 5-phosphate. D-Ribose 5-phosphate <=> D-Ribulose 5-phosphate (R01056, EC 5.3.1.6). Catalysed by ribose 5-phosphate isomerase A: rpiA (BPEN_263).
6) D-Ribose 5-phosphate + D-Xylulose 5-phosphate <=> Sedoheptulose 7-phosphate + D-Glyceraldehyde 3-phosphate. Sedoheptulose 7-phosphate + D-Glyceraldehyde 3-phosphate <=> D-Ribose 5-phosphate + D-Xylulose 5-phosphate (R01641, EC 2.2.1.1). Catalysed by transketolase: tktA (BPEN_533).
7) Sedoheptulose 7-phosphate + D-Glyceraldehyde 3-phosphate <=> D-Erythrose 4-phosphate + D-Fructose 6-phosphate (R08575, EC 2.2.1.2). Catalysed by transaldolase: talA (BPEN_532).
8) D-Erythrose 4-phosphate + D-Xylulose 5-phosphate <=> D-Fructose 6-phosphate + D-Glyceraldehyde 3-phosphate. D-Fructose 6-phosphate + D-Glyceraldehyde 3-phosphate <=> D-Erythrose 4-phosphate + D-Xylulose 5-phosphate (R01067, EC 2.2.1.1). Catalysed by transketolase: tktA.
9) D-Fructose 6-phosphate <=> alpha-D-Glucose 6-phosphate. alpha-D-Glucose 6-phosphate <=> D-Fructose 6-phosphate (R13199, EC 5.3.1.9). Catalysed by glucose-6-phosphate isomerase: pgi (BPEN_656).
10) alpha-D-Glucose 6-phosphate <=> beta-D-Glucose 6-phosphate (R02739, EC 5.3.1.9). Catalysed by glucose-6-phosphate isomerase: pgi.

[Formaldehyde assimilation, ribulose monophosphate pathway (module M00345, partly present)]
1) D-Ribulose 5-phosphate + Formaldehyde <=> D-arabino-Hex-3-ulose 6-phosphate. Reaction R05338. No gene is listed for this step.
2) D-arabino-Hex-3-ulose 6-phosphate <=> D-Fructose 6-phosphate. Reaction R05339. No gene is listed for this step.
3) D-Fructose 6-phosphate => D-Fructose 1,6-bisphosphate. ATP + D-Fructose 6-phosphate <=> ADP + D-Fructose 1,6-bisphosphate (R00756, EC 2.7.1.11). Catalysed by 6-phosphofructokinase 1: pfkA (BPEN_624).
4) D-Fructose 1,6-bisphosphate <=> D-Glyceraldehyde 3-phosphate. D-Fructose 1,6-bisphosphate <=> Glycerone phosphate + D-Glyceraldehyde 3-phosphate (R01068, EC 4.1.2.13). Catalysed by fructose-bisphosphate aldolase, class II: fbaA (BPEN_262).

[Further reactions]
  D-Ribose 5-phosphate <=> 5-Phospho-alpha-D-ribose 1-diphosphate. ATP + D-Ribose 5-phosphate <=> AMP + 5-Phospho-alpha-D-ribose 1-diphosphate (R01049, EC 2.7.6.1). Catalysed by ribose-phosphate pyrophosphokinase: prsA (BPEN_356).
  alpha-D-Glucose 6-phosphate <=> beta-D-Fructose 6-phosphate (R02740, EC 5.3.1.9). Catalysed by glucose-6-phosphate isomerase: pgi.
  alpha-D-Ribose 1-phosphate <=> D-Ribose 5-phosphate (R01057, EC 5.4.2.2). Catalysed by phosphoglucomutase: pgm (BPEN_335).

[Modules complete in this genome]
  Pentose phosphate pathway (Pentose phosphate cycle) (M00004)
  PRPP biosynthesis, ribose-5P => PRPP (M00005)
  Pentose phosphate pathway, oxidative phase, glucose-6P => ribulose-5P (M00006)
  Pentose phosphate pathway, non-oxidative phase, fructose-6P => ribose-5P (M00007)
